EMBL GEMs Bordetella trematum H044680328: Lysine biosynthesis
Organism: Bordetella trematum H044680328
3 reactions and 2 genes.
The model file names no subsystems; reactions are grouped by the subsystem or pathway that their identifiers have in BiGG, VMH, KEGG or MetaCyc, so a group may be only a fragment of its pathway.

1. L-2,3,4,5-tetrahydrodipicolinate N2-acetyltransferase (THPAT), EC 2.3.1.89
   Acetyl-CoA + H2O + 2,3,4,5-Tetrahydrodipicolinate → Coenzyme A + N-Acetyl-L-2-amino-6-oxopimelate  (cytosol)
   Genes: DY259_RS20090

2. E N-acetyl-L,L-diaminopimelate aminotransferase (ADAPAT), EC 2.6.1.-
   L-Glutamate + N-Acetyl-L-2-amino-6-oxopimelate ⇌ 2-Oxoglutarate + N6-Acetyl-LL-2,6-diaminoheptanedioate  (cytosol)
   Genes: DY259_RS00200

3. N-acetyl-L,L-diaminopimelate deacetylase (DAPDA), EC 3.5.1.47
   H2O + N6-Acetyl-LL-2,6-diaminoheptanedioate ⇌ LL-2,6-Diaminoheptanedioate + Acetate  (cytosol)

Genes: DY259_RS00200, DY259_RS20090